One subsystem of 13616 (GEMsforTrophicLevels), a genome-scale metabolic model of Monodelphis domestica: 15 reactions and 12 genes.

1. HMR_4592, EC 1.1.1.21
   D-xylose + H+ + NADPH <=> NADP+ + xylitol  (cytosol)
   Genes: AKR1B1 or ENSMODG00000048274

2. HMR_4591, EC 1.1.1.15
   NAD+ + xylitol => H+ + L-xylulose + NADH  (cytosol)
   Genes: MECR or ENSMODG00000015562
   Evidence: PMID 13373783

3. HMR_8342
   H+ + L-xylulose + NADH <=> L-arabitol + NAD+  (cytosol)

4. HMR_8353
   3-dehydro-L-gulonate + H+ <=> CO2 + L-xylulose  (cytosol)

5. HMR_4593, EC 1.1.1.9
   NAD+ + xylitol => D-xylulose + H+ + NADH  (cytosol)
   Genes: SORD

6. HMR_4595, EC 2.7.1.17
   ADP + D-xylulose-5-phosphate + H+ <=> ATP + D-xylulose  (cytosol)
   Genes: XYLB

7. HMR_4594, EC 1.1.1.179
   D-xylose + NADP+ => D-xylonolactone + H+ + NADPH  (cytosol)
   Genes: DHDH

8. HMR_8341, EC 1.1.1.21, 1.1.1.2
   H+ + L-arabinose + NADPH => L-arabitol + NADP+  (cytosol)
   Genes: AKR1A1 or AKR1B1

9. HMR_8344
   glucuronate + H+ + NADPH <=> L-gulonate + NADP+  (endoplasmic reticulum)
   Genes: AKR1A1

10. HMR_8352
   3-dehydro-L-gulonate + H+ + NADH <=> L-gulonate + NAD+  (cytosol)
   Genes: CRYL1

11. HMR_6537, EC 1.1.1.2
   glucuronate + H+ + NADPH <=> L-gulonate + NADP+  (cytosol)
   Genes: AKR1A1
   Evidence: PMID 1748675

12. HMR_8726
   ATP + D-ribulose => ADP + H+ + ribulose-5-phosphate  (cytosol)
   Genes: RBKS

13. HMR_8727, EC 2.4.1.117
   H2O + UDP-glucuronate => D-glucuronate 1-phosphate + 2 H+ + UMP  (cytosol)
   Genes: ALG5

14. HMR_8728
   D-glucuronate 1-phosphate + H2O => glucuronate + Pi  (cytosol)

15. HMR_8729, EC 4.1.1.35
   H2O + UDP-glucuronate => glucuronate + H+ + UDP  (cytosol)
   Genes: UXS1

Genes: MECR, ENSMODG00000015562, AKR1B1, ENSMODG00000048274, SORD, DHDH, XYLB, AKR1A1, CRYL1, RBKS, ALG5, UXS1

Subsystem: Pentose and glucuronate interconversions